Cell wall organisation > pectin > rhamnogalacturonan II > biosynthesis > 2-keto-3-deoxymanno-octulosonic acid (KDO) biosynthesis > KDO-8-phosphate synthase
Zea mays, MapMan bin assignment (MapMan store resource 537)

Identifier: 21.3.3.1.2.2
Parent bin: Cell wall organisation > pectin > rhamnogalacturonan II > biosynthesis > 2-keto-3-deoxymanno-octulosonic acid (KDO) biosynthesis

Genes assigned to this bin (1):
- LOC100191165 (2-dehydro-3-deoxyphosphooctonate aldolase)
